Organism: Pisum sativum
Source: MapMan bin assignment (PLAZA 5.0)

P4-type ATPase component (19):
Psat1g057440, Psat1g027720, Psat6g048920, Psat5g199480, Psat2g088720, Psat4g044160, Psat0s3755g0080, Psat4g186080, Psat0s3755g0040, Psat3g119960, Psat4g038760, Psat7g124120, Psat5g230160, Psat4g179560, Psat5g220320, Psat5g291400, Psat6g048960, Psat4g129440, Psat4g113880

Regulatory component (8):
Psat3g205920, Psat5g219920, Psat3g087600, Psat0s3063g0160, Psat5g297240, Psat1g015320, Psat7g150320, Psat1g021120

MapMan bin: Lipid metabolism > lipid trafficking > endoplasmic reticulum-plastid lipid transfer > phospholipid transverse translocation > ALA-ALIS flippase complex
Identifier: 5.8.2.1.1
Parent bin: Lipid metabolism > lipid trafficking > endoplasmic reticulum-plastid lipid transfer > phospholipid transverse translocation
Child terms with annotated genes: Lipid metabolism > lipid trafficking > endoplasmic reticulum-plastid lipid transfer > phospholipid transverse translocation > ALA-ALIS flippase complex > P4-type ATPase component ALA (19); Lipid metabolism > lipid trafficking > endoplasmic reticulum-plastid lipid transfer > phospholipid transverse translocation > ALA-ALIS flippase complex > regulatory component ALIS (8)
